MapMan bin: Solute transport > carrier-mediated transport > CPA superfamily > CPA-2 family > proton:potassium cation antiporter (KEA)
Species: Actinidia chinensis
Database: MapMan bin assignment (PLAZA 5.0)
Identifier: 24.2.8.2.2
Parent bin: Solute transport > carrier-mediated transport > CPA superfamily > CPA-2 family

Genes assigned to this bin (9):
Actinidia00328, Actinidia33431, Actinidia31795, Actinidia25261, Actinidia30309, Actinidia20930, Actinidia03086, Actinidia12714, Actinidia01192
